Adenosylcobalamin biosynthesis in Larkinella knui

Class: Cofactor biosynthesis. Proteins placed by automatic annotation (unreviewed entries).

Sub-pathway: adenosylcobalamin from cob(II)yrinate a,c-diamide
Step 2 of 7: corrinoid adenosyltransferase (EC 2.5.1.17). Genes: EHT87_08950 (A0A3P1CNB0)
  2 cob(II)alamin + reduced [electron-transfer flavoprotein] + 2 ATP = 2 adenosylcob(III)alamin + 2 triphosphate + oxidized [electron-transfer flavoprotein] + 3 H(+) [RHEA:28671]
  2 cob(II)yrinate a,c diamide + reduced [electron-transfer flavoprotein] + 2 ATP = 2 adenosylcob(III)yrinate a,c-diamide + 2 triphosphate + oxidized [electron-transfer flavoprotein] + 3 H(+) [RHEA:11528]
